A KEGG organism pathway
Organism: Salinibacterium sp. dk2585 (Prokaryotes > Bacteria > Actinomycetota > Salinibacterium)
The steps and any description are KEGG's general ones. This genome's genes are matched to them by orthology.

[Reaction sequence 1]
Step 1: L-Aspartate => 4-Phospho-L-aspartate. ATP + L-Aspartate <=> ADP + 4-Phospho-L-aspartate (R00480, EC 2.7.2.4). Catalysed by aspartate kinase: FVA74_03390.
Step 2: 4-Phospho-L-aspartate => L-Aspartate 4-semialdehyde. L-Aspartate 4-semialdehyde + Orthophosphate + NADP+ <=> 4-Phospho-L-aspartate + NADPH + H+ (R02291, EC 1.2.1.11). Catalysed by aspartate-semialdehyde dehydrogenase: FVA74_03395.
Step 3: L-Aspartate 4-semialdehyde => (2S,4S)-4-Hydroxy-2,3,4,5-tetrahydrodipicolinate. L-Aspartate 4-semialdehyde + Pyruvate <=> (2S,4S)-4-Hydroxy-2,3,4,5-tetrahydrodipicolinate + H2O (R10147, EC 4.3.3.7). Catalysed by 4-hydroxy-tetrahydrodipicolinate synthase: FVA74_05115, dapA (FVA74_08805).
Step 4: (2S,4S)-4-Hydroxy-2,3,4,5-tetrahydrodipicolinate => 2,3,4,5-Tetrahydrodipicolinate. 2,3,4,5-Tetrahydrodipicolinate + NAD+ + H2O <=> (2S,4S)-4-Hydroxy-2,3,4,5-tetrahydrodipicolinate + NADH + H+ (R04198, EC 1.17.1.8). Catalysed by 4-hydroxy-tetrahydrodipicolinate reductase: FVA74_08825. Alternatively: 2,3,4,5-Tetrahydrodipicolinate + NADP+ + H2O <=> (2S,4S)-4-Hydroxy-2,3,4,5-tetrahydrodipicolinate + NADPH + H+ (R04199, EC 1.17.1.8). Catalysed by 4-hydroxy-tetrahydrodipicolinate reductase: FVA74_08825.
Step 5: 2,3,4,5-Tetrahydrodipicolinate => N-Succinyl-2-L-amino-6-oxoheptanedioate. Succinyl-CoA + 2,3,4,5-Tetrahydrodipicolinate + H2O <=> CoA + N-Succinyl-2-L-amino-6-oxoheptanedioate (R04365, EC 2.3.1.117). Catalysed by 2,3,4,5-tetrahydropyridine-2,6-dicarboxylate N-succinyltransferase: dapD (FVA74_10105).
Step 6: N-Succinyl-2-L-amino-6-oxoheptanedioate <=> N-Succinyl-LL-2,6-diaminoheptanedioate. N-Succinyl-LL-2,6-diaminoheptanedioate + 2-Oxoglutarate <=> N-Succinyl-2-L-amino-6-oxoheptanedioate + L-Glutamate (R04475, EC 2.6.1.17). Catalysed by acetylornithine/N-succinyldiaminopimelate aminotransferase: FVA74_08615; N-succinyldiaminopimelate aminotransferase: FVA74_09935.
Step 7: N-Succinyl-LL-2,6-diaminoheptanedioate => LL-2,6-Diaminoheptanedioate. N-Succinyl-LL-2,6-diaminoheptanedioate + H2O <=> Succinate + LL-2,6-Diaminoheptanedioate (R02734, EC 3.5.1.18). Catalysed by succinyl-diaminopimelate desuccinylase: FVA74_10100.
Step 8: LL-2,6-Diaminoheptanedioate <=> meso-2,6-Diaminoheptanedioate (R02735, EC 5.1.1.7). Catalysed by diaminopimelate epimerase: FVA74_08745.
Step 9: meso-2,6-Diaminoheptanedioate => L-Lysine. meso-2,6-Diaminoheptanedioate <=> L-Lysine + CO2 (R00451, EC 4.1.1.20). Catalysed by diaminopimelate decarboxylase: lysA (FVA74_09390).

[Further reactions]
  2-Oxoadipate <=> L-2-Aminoadipate. L-2-Aminoadipate + 2-Oxoglutarate <=> 2-Oxoadipate + L-Glutamate (R01939, EC 2.6.1.39). Catalysed by 2-aminoadipate transaminase: FVA74_00055.
  meso-2,6-Diaminoheptanedioate => UDP-N-acetylmuramoyl-L-alanyl-gamma-D-glutamyl-meso-2,6-diaminopimelate. ATP + UDP-N-acetylmuramoyl-L-alanyl-D-glutamate + meso-2,6-Diaminoheptanedioate <=> ADP + Orthophosphate + UDP-N-acetylmuramoyl-L-alanyl-gamma-D-glutamyl-meso-2,6-diaminopimelate (R02788, EC 6.3.2.13). Catalysed by UDP-N-acetylmuramoyl-L-alanyl-D-glutamate--2,6-diaminopimelate ligase: FVA74_05645.
  UDP-N-acetylmuramoyl-L-alanyl-gamma-D-glutamyl-meso-2,6-diaminopimelate => UDP-N-acetylmuramoyl-L-alanyl-D-glutamyl-6-carboxy-L-lysyl-D-alanyl-D-alanine. ATP + UDP-N-acetylmuramoyl-L-alanyl-gamma-D-glutamyl-meso-2,6-diaminopimelate + D-Alanyl-D-alanine <=> ADP + Orthophosphate + UDP-N-acetylmuramoyl-L-alanyl-D-glutamyl-6-carboxy-L-lysyl-D-alanyl-D-alanine (R04617, EC 6.3.2.10). Catalysed by UDP-N-acetylmuramoyl-tripeptide--D-alanyl-D-alanine ligase: FVA74_05650, FVA74_04665.
  L-Homoserine <=> L-Aspartate 4-semialdehyde. L-Homoserine + NAD+ <=> L-Aspartate 4-semialdehyde + NADH + H+ (R01773, EC 1.1.1.3). Catalysed by homoserine dehydrogenase: FVA74_09385.
  L-Homoserine <=> L-Aspartate 4-semialdehyde. L-Homoserine + NADP+ <=> L-Aspartate 4-semialdehyde + NADPH + H+ (R01775, EC 1.1.1.3). Catalysed by homoserine dehydrogenase: FVA74_09385.

This pathway is Lysine biosynthesis - Salinibacterium sp. dk2585.
KEGG pathway sald00300
Class: Metabolism > Amino acid metabolism

[Modules complete in this genome]
  Lysine biosynthesis, succinyl-DAP pathway, aspartate => lysine (M00016)
